Organism: Gossypium hirsutum
Source: MapMan bin assignment (PLAZA 5.0)

Genes assigned to this bin (2):
- Gohir.A12G015800
- Gohir.D12G016100

MapMan bin: RNA processing > pre-mRNA splicing > U2-type-intron-specific major spliceosome > U2 small nuclear ribonucleoprotein particle (snRNP) > splicing factor 3B complex > component SF3B1
Identifier: 16.2.1.2.4.1
Parent bin: RNA processing > pre-mRNA splicing > U2-type-intron-specific major spliceosome > U2 small nuclear ribonucleoprotein particle (snRNP) > splicing factor 3B complex
